Organism: Aliiroseovarius crassostreae. Proteins placed by automatic annotation (unreviewed entries).

Sub-pathway: 1-deoxy-D-xylulose 5-phosphate from D-glyceraldehyde 3-phosphate and pyruvate
Step 1 of 1: 1-deoxy-D-xylulose-5-phosphate synthase (EC 2.2.1.7). Genes: dxs (AKJ29_06085, A0A0P7J865)
  D-glyceraldehyde 3-phosphate + pyruvate + H(+) = 1-deoxy-D-xylulose 5-phosphate + CO2 [RHEA:12605]

Pathway: 1-deoxy-D-xylulose 5-phosphate biosynthesis (metabolic intermediate biosynthesis) in Aliiroseovarius crassostreae.
